Prephenate biosynthesis in Aliidiomarina taiwanensis

Class: Metabolic intermediate biosynthesis. Proteins placed by automatic annotation (unreviewed entries).

Sub-pathway: prephenate from chorismate
Step 1 of 1: chorismate mutase (EC 5.4.99.5); prephenate dehydratase (EC 4.2.1.51). Genes: CWE15_08490 (A0A432X167)
  chorismate = prephenate [RHEA:13897]
  prephenate + H(+) = 3-phenylpyruvate + CO2 + H2O [RHEA:21648]

Not placed at a step:
Other members. Genes: tyrA (CWE15_02795, A0A432X9L3)
